UDP-alpha-D-glucuronate biosynthesis in Diaphorina citri

Class: Nucleotide-sugar biosynthesis. Proteins placed by automatic annotation (unreviewed entries).

Sub-pathway: UDP-alpha-D-glucuronate from UDP-alpha-D-glucose
Step 1 of 1: UDP-glucose 6-dehydrogenase (EC 1.1.1.22). Genes: LOC103506244 (A0A3Q0ILJ3)
  UDP-alpha-D-glucose + 2 NAD(+) + H2O = UDP-alpha-D-glucuronate + 2 NADH + 3 H(+) [RHEA:23596]
